Organism: Avicennia marina
Source: MapMan bin assignment (PLAZA 5.0)

Genes assigned to this bin (1):
- MSTRG.1555

MapMan bin: Protein homeostasis > ubiquitin-proteasome system > N-degron pathways > Pro/N-degron pathway > GID ubiquitination complex > component RanBPM/GID1
Identifier: 19.2.1.3.1.1
Parent bin: Protein homeostasis > ubiquitin-proteasome system > N-degron pathways > Pro/N-degron pathway > GID ubiquitination complex
